Organism: Cystoisospora suis. Proteins placed by automatic annotation (unreviewed entries).

Sub-pathway: D-glyceraldehyde 3-phosphate and glycerone phosphate from D-glucose
Step 1 of 4: hexokinase (EC 2.7.1.1); glucokinase (EC 2.7.1.2). Genes: CSUI_010801 (A0A2C6KFE5)
  D-glucose + ATP = D-glucose 6-phosphate + ADP + H(+) [RHEA:17825]
  a D-hexose + ATP = a D-hexose 6-phosphate + ADP + H(+) [RHEA:22740]
  D-fructose + ATP = D-fructose 6-phosphate + ADP + H(+) [RHEA:16125]
Step 2 of 4: glucose-6-phosphate isomerase (EC 5.3.1.9). Genes: pgi (CSUI_008370, A0A2C6KMV1)
  alpha-D-glucose 6-phosphate = beta-D-fructose 6-phosphate [RHEA:11816]
Step 3 of 4: diphosphate--fructose-6-phosphate 1-phosphotransferase (EC 2.7.1.90). Genes: CSUI_000558 (A0A2C6LG94)
  beta-D-fructose 6-phosphate + diphosphate = beta-D-fructose 1,6-bisphosphate + phosphate + H(+) [RHEA:13613]
Step 4 of 4: fructose-bisphosphate aldolase (EC 4.1.2.13). Genes: CSUI_000253 (A0A2C6LH72)
  beta-D-fructose 1,6-bisphosphate = D-glyceraldehyde 3-phosphate + dihydroxyacetone phosphate [RHEA:14729]

Sub-pathway: D-glyceraldehyde 3-phosphate from glycerone phosphate
Step 1 of 1: triose-phosphate isomerase (EC 5.3.1.1). Genes: CSUI_008029 (A0A2C6KP25), CSUI_006394 (A0A2C6KUI9)
  D-glyceraldehyde 3-phosphate = dihydroxyacetone phosphate [RHEA:18585]

Sub-pathway: pyruvate from D-glyceraldehyde 3-phosphate
Step 1 of 5: glyceraldehyde-3-phosphate dehydrogenase (phosphorylating) (EC 1.2.1.12); glyceraldehyde-3-phosphate dehydrogenase (NAD(P)(+)) (phosphorylating) (EC 1.2.1.59). Genes: CSUI_003666 (A0A2C6L4Q8)
  D-glyceraldehyde 3-phosphate + phosphate + NAD(+) = (2R)-3-phospho-glyceroyl phosphate + NADH + H(+) [RHEA:10300]
Step 2 of 5: phosphoglycerate kinase (EC 2.7.2.3). Genes: CSUI_003865 (A0A2C6KZ92), CSUI_001020 (A0A2C6LA69)
  (2R)-3-phosphoglycerate + ATP = (2R)-3-phospho-glyceroyl phosphate + ADP [RHEA:14801]
Step 5 of 5: pyruvate kinase (EC 2.7.1.40). Genes: CSUI_002763 (A0A2C6L854)
  pyruvate + ATP = phosphoenolpyruvate + ADP + H(+) [RHEA:18157]

Not placed at a step:
Other members. Genes: CSUI_008020 (A0A2C6KNR0), CSUI_007934 (A0A2C6KP38), CSUI_007933 (A0A2C6KPB8), CSUI_006039 (A0A2C6KT43), CSUI_003878 (A0A2C6KZ79), CSUI_001676 (A0A2C6LBT8)

Pathway: glycolysis (carbohydrate degradation) in Cystoisospora suis.
